L-tyrosine biosynthesis in Frischella perrara

Class: Amino-acid biosynthesis. Proteins placed by automatic annotation (unreviewed entries).

Sub-pathway: (4-hydroxyphenyl)pyruvate from prephenate (NAD(+) route)
Step 1 of 1: prephenate dehydrogenase (EC 1.3.1.12); chorismate mutase (EC 5.4.99.5). Genes: FPB0191_00141 (A0A0A7RXN6)
  prephenate + NAD(+) = 3-(4-hydroxyphenyl)pyruvate + CO2 + NADH [RHEA:13869]
  chorismate = prephenate [RHEA:13897]
